A KEGG organism pathway
Organism: Luteimonas sp. JM171 (Prokaryotes > Bacteria > other Gammaproteobacteria > Luteimonas)
The steps and any description are KEGG's general ones. This genome's genes are matched to them by orthology.
Only part of this genome's gene assignments is listed here.

Reactions
  L-Seryl-tRNA(Sec) + Selenophosphoric acid => L-Selenocysteinyl-tRNA(Sec). L-Seryl-tRNA(Sec) + Selenophosphoric acid <=> L-Selenocysteinyl-tRNA(Sec) + Orthophosphate (R08219, EC 2.9.1.1). Catalysed by L-seryl-tRNA(Ser) seleniumtransferase: BGP89_05090.
  Selenate => Adenylyl selenate. ATP + Selenate <=> Diphosphate + Adenylyl selenate (R04929, EC 2.7.7.4). Catalysed by sulfate adenylyltransferase subunit 2: BGP89_07055.
  L-Selenocystathionine => Selenohomocysteine. L-Selenocystathionine + H2O <=> Selenohomocysteine + Ammonia + Pyruvate (R04941, EC 4.4.1.13). Catalysed by cysteine-S-conjugate beta-lyase: BGP89_01855.

This pathway is Selenocompound metabolism - Luteimonas sp. JM171.
KEGG pathway luj00450
Class: Metabolism > Metabolism of other amino acids
